Pathway: Flagellar assembly - Flavobacterium crocinum
KEGG pathway fcr02040
Organism: Flavobacterium crocinum (Prokaryotes > Bacteria > Bacteroidota > Flavobacterium)
The steps and any description are KEGG's general ones. This genome's genes are matched to them by orthology.
Class: Cellular Processes > Cell motility

## Genes
- HYN56_07435: RNA polymerase subunit sigma [K03086]
- rpoN (HYN56_03005): RNA polymerase sigma-54 factor [K03092]
